EMBL GEMs Leptospira wolbachii serovar Codice str CDC: Exchange and demand reactions
Organism: Leptospira wolbachii serovar Codice str CDC
126 reactions.

Boundary reactions, extracellular space, both ways: H2O; H+; 2-Phosphoglycolate; 3,4-Dihydroxybenzoate; L-Leucine; 4-Hydroxybenzoate; Chloride; 6-Phospho-D-gluconate; Dextrin; L-Arabinose; L Arabinitol; Acetoacetate; Acetaldehyde; Acetate; N-Acetylneuraminate; Phosphate; Ammonium; D-Alanyl-D-alanine; L-Asparagine; D-Alanine; Cys-Gly; Maltose; Maltotriose; N-Acetyl-D-glucosamine(anhydrous)N-Acetylmuramic acid; Fe3+; L-Lysine; Ornithine; L-Aspartate; L-Phenylalanine; Arsenite; Arsenate; Potassium; L-Proline; Methanol; Butanol; Butyrate (n-C4:0); Calcium; 1,5-Diaminopentane; Choline sulfate; Citrate; Magnesium; Mn2+; Co2+; Zinc; Succinate; Formate; Cold adapted KDO(2)-lipid (A); Oxalate; CO2; Cu2+; O2; L-Glutamate; D-Lactate; Octadecanoate (n-C18:0); Ethanolamine; Ethanol; H2; Fe2+; Enterochelin; Fe-enterobactin; D-Fructose; D-Glucose 1-phosphate; Sn-Glycero-3-phosphoethanolamine; Glycerophosphoglycerol; Alpha-D-Galactose 1-phosphate; D-Galactose; Reduced glutathione; D-Gluconate; D-Glucuronate; Glycerol 3-phosphate; D-Glyceraldehyde; Glycine betaine; Glycerol; 4-Amino-4-deoxy-L-arabinose modified core oligosaccharide lipid A (G. metallireducens, variant 1); 4-Amino-4-deoxy-L-arabinose modified core oligosaccharide lipid A (G. metallireducens, variant 2); Oxidized glutathione; Hydrogen peroxide; Guanine; Hydrogen sulfide; Hexanesulfonate; 4-Hydroxyphenylacetate; Hypoxanthine; Taurine; Indole 3 acetaldehyde; L-Isoleucine; Myo-Inositol; KDO(2)-lipid IV(A); Lactose; KDO(2)-lipid (A); Melibiose; Molybdate; Undecaprenyl diphosphate; NMN; Nitrite; N Ribosylnicotinamide C11H15N2O5; Nitrate; Undecaprenyl diphosphate galactose-rhamnose-mannose-abequose-acetyl; Propionate (n-C3:0); 1-Propanol; L-Prolinylglycine; Putrescine; Pyridoxine; Pyruvate; Sulfate; L-Valine; Spermidine; Urea; Salmochelin-S4-Fe-III; Salmochelin-S4; D-Sorbitol; Sulfite; D-tartrate; Trimethylamine; Trimethylamine N-oxide; Toluene; Thiosulfate; Undecaprenyl phosphate; Xanthine; Xanthosine; D-Xylose.

Boundary reactions, cytosol, leaves the system: 2-Octaprenyl-6-hydroxyphenol; 4-Hydroxy-benzyl alcohol; 5'-deoxyribose; Bis-molybdopterin guanine dinucleotide; Heme O; Siroheme.